Base excision repair - Malaciobacter marinus
KEGG pathway amar03410
Organism: Malaciobacter marinus (Prokaryotes > Bacteria > Campylobacterota > Malaciobacter)
The steps and any description are KEGG's general ones. This genome's genes are matched to them by orthology.
Class: Genetic Information Processing > Replication and repair

## Genes
  nth (AMRN_0832): endonuclease III [K10773; EC 3.2.2.-, 4.2.99.18]
  ung (AMRN_2778): uracil-DNA glycosylase, family 1 [K03648; EC 3.2.2.27]
  AMRN_0955: uracil-DNA glycosylase, family 4 [K21929; EC 3.2.2.27]
  xth (AMRN_0979): exodeoxyribonuclease III (exonuclease III) [K01142; EC 3.1.11.2]
  nfo (AMRN_2704): endonuclease IV [K01151; EC 3.1.21.2]
  recJ (AMRN_2743): single-stranded DNA-specific exonuclease [K07462; EC 3.1.-.-]
  ligA (AMRN_1279): DNA ligase, NAD-dependent [K01972; EC 6.5.1.2]
